Cell Envelope Biosynthesis in Marinobacterium rhizophilum DSM 18822
Subsystem of EMBL GEMs Marinobacterium rhizophilum DSM 18822, a genome-scale metabolic model of Marinobacterium rhizophilum DSM 18822. It holds 136 reactions and 58 genes.
The model file names no subsystems; reactions are grouped by the subsystem or pathway that their identifiers have in BiGG, VMH, KEGG or MetaCyc, so a group may be only a fragment of its pathway.

1. 3-oxoacyl-[acyl-carrier-protein] reductase (n-C4:0) (3OAR40), EC 1.1.1.100
   Acetoacetyl-ACP + H+ + Nicotinamide adenine dinucleotide phosphate - reduced <=> (3R)-3-Hydroxyacyl-[acyl-carrier protein] + Nicotinamide adenine dinucleotide phosphate  (cytosol)
   Genes: WP_020680533.1 or WP_020681521.1 or WP_020683136.1 or WP_020683290.1 or WP_020683343.1

2. 3-hydroxyacyl-[acyl-carrier-protein] dehydratase (n-C4:0) (3HAD40), EC 4.2.1.58
   (3R)-3-Hydroxyacyl-[acyl-carrier protein] => But-2-enoyl-[acyl-carrier protein] + H2O  (cytosol)
   Genes: WP_020682621.1 or WP_026291750.1

3. Enoyl-[acyl-carrier-protein] reductase (NADH) (n-C4:0) (EAR40x), EC 2.3.1.-
   But-2-enoyl-[acyl-carrier protein] + H+ + Nicotinamide adenine dinucleotide - reduced => Butyryl-ACP (n-C4:0ACP) + Nicotinamide adenine dinucleotide  (cytosol)
   Genes: WP_026291947.1

4. 3-oxoacyl-[acyl-carrier-protein] synthase (n-C6:0) (3OAS60), EC 2.3.1.86
   Butyryl-ACP (n-C4:0ACP) + H+ + Malonyl-[acyl-carrier protein] => 3-Oxohexanoyl-[acyl-carrier protein] + Acyl carrier protein + CO2  (cytosol)
   Genes: WP_026291706.1 or WP_026291847.1

5. 3-oxoacyl-[acyl-carrier-protein] reductase (n-C6:0) (3OAR60), EC 2.3.1.86
   3-Oxohexanoyl-[acyl-carrier protein] + H+ + Nicotinamide adenine dinucleotide phosphate - reduced <=> (R)-3-Hydroxyhexanoyl-[acyl-carrier protein] + Nicotinamide adenine dinucleotide phosphate  (cytosol)
   Genes: WP_020680533.1 or WP_020681521.1 or WP_020683136.1 or WP_020683290.1 or WP_020683343.1

6. 3-hydroxyacyl-[acyl-carrier-protein] dehydratase (n-C6:0) (3HAD60), EC 4.2.1.59
   (R)-3-Hydroxyhexanoyl-[acyl-carrier protein] => H2O + Trans-Hex-2-enoyl-[acyl-carrier protein]  (cytosol)
   Genes: WP_020682621.1 or WP_026291750.1

7. Enoyl-[acyl-carrier-protein] reductase (NADH) (n-C6:0) (EAR60x), EC 2.3.1.-
   H+ + Nicotinamide adenine dinucleotide - reduced + Trans-Hex-2-enoyl-[acyl-carrier protein] => Hexanoyl-ACP (n-C6:0ACP) + Nicotinamide adenine dinucleotide  (cytosol)
   Genes: WP_026291947.1

8. 3-oxoacyl-[acyl-carrier-protein] synthase (n-C8:0) (3OAS80), EC 2.3.1.86
   H+ + Hexanoyl-ACP (n-C6:0ACP) + Malonyl-[acyl-carrier protein] => 3-Oxooctanoyl-[acyl-carrier protein] + Acyl carrier protein + CO2  (cytosol)
   Genes: WP_026291706.1 or WP_026291847.1

9. 3-oxoacyl-[acyl-carrier-protein] reductase (n-C8:0) (3OAR80), EC 2.3.1.86
   3-Oxooctanoyl-[acyl-carrier protein] + H+ + Nicotinamide adenine dinucleotide phosphate - reduced <=> (R)-3-Hydroxyoctanoyl-[acyl-carrier protein] + Nicotinamide adenine dinucleotide phosphate  (cytosol)
   Genes: WP_020680533.1 or WP_020681521.1 or WP_020683136.1 or WP_020683290.1 or WP_020683343.1

10. 3-hydroxyacyl-[acyl-carrier-protein] dehydratase (n-C8:0) (3HAD80), EC 4.2.1.59
   (R)-3-Hydroxyoctanoyl-[acyl-carrier protein] => H2O + Trans-Oct-2-enoyl-[acyl-carrier protein]  (cytosol)
   Genes: WP_020682621.1 or WP_026291750.1

11. Enoyl-[acyl-carrier-protein] reductase (NADH) (n-C8:0) (EAR80x), EC 2.3.1.-
   H+ + Nicotinamide adenine dinucleotide - reduced + Trans-Oct-2-enoyl-[acyl-carrier protein] => Nicotinamide adenine dinucleotide + Octanoyl-ACP (n-C8:0ACP)  (cytosol)
   Genes: WP_026291947.1

12. 3-oxoacyl-[acyl-carrier-protein] synthase (n-C10:0) (3OAS100), EC 2.3.1.86
   H+ + Malonyl-[acyl-carrier protein] + Octanoyl-ACP (n-C8:0ACP) => 3-Oxodecanoyl-[acyl-carrier protein] + Acyl carrier protein + CO2  (cytosol)
   Genes: WP_026291706.1 or WP_026291847.1

13. 3-oxoacyl-[acyl-carrier-protein] reductase (n-C10:0) (3OAR100), EC 2.3.1.86
   3-Oxodecanoyl-[acyl-carrier protein] + H+ + Nicotinamide adenine dinucleotide phosphate - reduced <=> (R)-3-Hydroxydecanoyl-[acyl-carrier protein] + Nicotinamide adenine dinucleotide phosphate  (cytosol)
   Genes: WP_020680533.1 or WP_020681521.1 or WP_020683136.1 or WP_020683290.1 or WP_020683343.1

14. 3-hydroxyacyl-[acyl-carrier-protein] dehydratase (n-C10:0) (3HAD100), EC 4.2.1.59
   (R)-3-Hydroxydecanoyl-[acyl-carrier protein] => H2O + Trans-Dec-2-enoyl-[acyl-carrier protein]  (cytosol)
   Genes: WP_020682621.1 or WP_026291750.1

15. Enoyl-[acyl-carrier-protein] reductase (NADH) (n-C10:0) (EAR100x), EC 2.3.1.-
   H+ + Nicotinamide adenine dinucleotide - reduced + Trans-Dec-2-enoyl-[acyl-carrier protein] => Decanoyl-ACP (n-C10:0ACP) + Nicotinamide adenine dinucleotide  (cytosol)
   Genes: WP_026291947.1

16. 3-oxoacyl-[acyl-carrier-protein] synthase (n-C12:0) (3OAS120), EC 2.3.1.86
   Decanoyl-ACP (n-C10:0ACP) + H+ + Malonyl-[acyl-carrier protein] => 3-Oxododecanoyl-[acyl-carrier protein] + Acyl carrier protein + CO2  (cytosol)
   Genes: WP_026291706.1 or WP_026291847.1

17. 3-oxoacyl-[acyl-carrier-protein] reductase (n-C12:0) (3OAR120), EC 2.3.1.86
   3-Oxododecanoyl-[acyl-carrier protein] + H+ + Nicotinamide adenine dinucleotide phosphate - reduced <=> (R)-3-Hydroxydodecanoyl-[acyl-carrier protein] + Nicotinamide adenine dinucleotide phosphate  (cytosol)
   Genes: WP_020680533.1 or WP_020681521.1 or WP_020683136.1 or WP_020683290.1 or WP_020683343.1

18. 3-hydroxyacyl-[acyl-carrier-protein] dehydratase (n-C12:0) (3HAD120), EC 4.2.1.59
   (R)-3-Hydroxydodecanoyl-[acyl-carrier protein] => H2O + Trans-Dodec-2-enoyl-[acyl-carrier protein]  (cytosol)
   Genes: WP_020682621.1 or WP_026291750.1

19. Enoyl-[acyl-carrier-protein] reductase (NADH) (n-C12:0) (EAR120x), EC 2.3.1.-
   H+ + Nicotinamide adenine dinucleotide - reduced + Trans-Dodec-2-enoyl-[acyl-carrier protein] => Dodecanoyl-ACP (n-C12:0ACP) + Nicotinamide adenine dinucleotide  (cytosol)
   Genes: WP_026291947.1

20. 3-oxoacyl-[acyl-carrier-protein] synthase (n-C14:0) (3OAS140), EC 2.3.1.86
   Dodecanoyl-ACP (n-C12:0ACP) + H+ + Malonyl-[acyl-carrier protein] => 3-Oxotetradecanoyl-[acyl-carrier protein] + Acyl carrier protein + CO2  (cytosol)
   Genes: WP_026291706.1 or WP_026291847.1

21. 3-oxoacyl-[acyl-carrier-protein] reductase (n-C14:0) (3OAR140), EC 2.3.1.86
   3-Oxotetradecanoyl-[acyl-carrier protein] + H+ + Nicotinamide adenine dinucleotide phosphate - reduced <=> (R)-3-Hydroxytetradecanoyl-[acyl-carrier protein] + Nicotinamide adenine dinucleotide phosphate  (cytosol)
   Genes: WP_020680533.1 or WP_020681521.1 or WP_020683136.1 or WP_020683290.1 or WP_020683343.1

22. 3-hydroxyacyl-[acyl-carrier-protein] dehydratase (n-C14:0) (3HAD140), EC 4.2.1.59
   (R)-3-Hydroxytetradecanoyl-[acyl-carrier protein] => H2O + Trans-Tetradec-2-enoyl-[acyl-carrier protein]  (cytosol)
   Genes: WP_020682621.1 or WP_026291750.1

23. Enoyl-[acyl-carrier-protein] reductase (NADH) (n-C14:0) (EAR140x), EC 2.3.1.-
   H+ + Nicotinamide adenine dinucleotide - reduced + Trans-Tetradec-2-enoyl-[acyl-carrier protein] => Myristoyl-ACP (n-C14:0ACP) + Nicotinamide adenine dinucleotide  (cytosol)
   Genes: WP_026291947.1

24. 3-oxoacyl-[acyl-carrier-protein] synthase (n-C16:0) (3OAS160), EC 2.3.1.86
   H+ + Malonyl-[acyl-carrier protein] + Myristoyl-ACP (n-C14:0ACP) => 3-Oxohexadecanoyl-[acyl-carrier protein] + Acyl carrier protein + CO2  (cytosol)
   Genes: WP_026291706.1 or WP_026291847.1

25. 3-oxoacyl-[acyl-carrier-protein] reductase (n-C16:0) (3OAR160), EC 2.3.1.86
   3-Oxohexadecanoyl-[acyl-carrier protein] + H+ + Nicotinamide adenine dinucleotide phosphate - reduced <=> R-3-hydroxypalmitoyl-[acyl-carrier protein] + Nicotinamide adenine dinucleotide phosphate  (cytosol)
   Genes: WP_020680533.1 or WP_020681521.1 or WP_020683136.1 or WP_020683290.1 or WP_020683343.1

26. 3-hydroxyacyl-[acyl-carrier-protein] dehydratase (n-C16:0) (3HAD160), EC 4.2.1.59
   R-3-hydroxypalmitoyl-[acyl-carrier protein] => H2O + Trans-Hexadec-2-enoyl-[acyl-carrier protein]  (cytosol)
   Genes: WP_020682621.1 or WP_026291750.1

27. Enoyl-[acyl-carrier-protein] reductase (NADH) (n-C16:0) (EAR160x), EC 1.3.1.9
   H+ + Nicotinamide adenine dinucleotide - reduced + Trans-Hexadec-2-enoyl-[acyl-carrier protein] => Nicotinamide adenine dinucleotide + Palmitoyl-ACP (n-C16:0ACP)  (cytosol)
   Genes: WP_026291947.1

28. 3-oxoacyl-[acyl-carrier-protein] synthase (n-C18:0) (3OAS180), EC 2.3.1.41
   H+ + Malonyl-[acyl-carrier protein] + Palmitoyl-ACP (n-C16:0ACP) => 3-Oxooctadecanoyl-[acyl-carrier protein] + Acyl carrier protein + CO2  (cytosol)
   Genes: WP_026291706.1 or WP_026291847.1

29. 3-oxoacyl-[acyl-carrier-protein] reductase (n-C18:0) (3OAR180), EC 1.1.1.100
   3-Oxooctadecanoyl-[acyl-carrier protein] + H+ + Nicotinamide adenine dinucleotide phosphate - reduced <=> (R)-3-Hydroxyoctadecanoyl-[acyl-carrier protein] + Nicotinamide adenine dinucleotide phosphate  (cytosol)
   Genes: WP_020680533.1 or WP_020681521.1 or WP_020683136.1 or WP_020683290.1 or WP_020683343.1

30. 3-hydroxyacyl-[acyl-carrier-protein] dehydratase (n-C18:0) (3HAD180), EC 4.2.1.61
   (R)-3-Hydroxyoctadecanoyl-[acyl-carrier protein] => H2O + Trans-octadec-2-enoyl-[acyl-carrier protein]  (cytosol)
   Genes: WP_020682621.1 or WP_026291750.1

31. Enoyl-[acyl-carrier-protein] reductase (NADH) (n-C18:0) (EAR180x), EC 1.3.1.9
   H+ + Nicotinamide adenine dinucleotide - reduced + Trans-octadec-2-enoyl-[acyl-carrier protein] => Nicotinamide adenine dinucleotide + Octadecanoyl-ACP (n-C18:0ACP)  (cytosol)
   Genes: WP_026291947.1

32. Enoyl-[acyl-carrier-protein] reductase (NADPH) (n-C18:0) (EAR180y), EC 1.3.1.10
   H+ + Nicotinamide adenine dinucleotide phosphate - reduced + Trans-octadec-2-enoyl-[acyl-carrier protein] => Nicotinamide adenine dinucleotide phosphate + Octadecanoyl-ACP (n-C18:0ACP)  (cytosol)
   Genes: WP_026291947.1

33. Acyl-[acyl-carrier-protein] synthetase (n-C14:0) (AACPS1), EC 6.2.1.20
   Acyl carrier protein + ATP + Tetradecanoate (n-C14:0) => AMP + Myristoyl-ACP (n-C14:0ACP) + Diphosphate  (cytosol)
   Genes: WP_020683632.1 or WP_040879678.1 or (WP_020681520.1 and WP_040879678.1)

34. Fatty-acyl-ACP hydrolase (FA140ACPHi), EC 3.1.2.14
   H2O + Myristoyl-ACP (n-C14:0ACP) => Acyl carrier protein + H+ + Tetradecanoate (n-C14:0)  (cytosol)
   Genes: WP_020680306.1

35. Acyl-[acyl-carrier-protein] synthetase  (n-C14:1) (AACPS2), EC 6.2.1.20
   Acyl carrier protein + ATP + Tetradecenoate (n-C14:1) => AMP + Diphosphate + Cis-tetradec-7-enoyl-[acyl-carrier protein] (n-C14:1)  (cytosol)
   Genes: WP_020683632.1 or WP_040879678.1 or (WP_020681520.1 and WP_040879678.1)

36. 3-oxoacyl-[acyl-carrier-protein] synthase (n-C16:1) (3OAS161), EC 2.3.1.41
   H+ + Malonyl-[acyl-carrier protein] + Cis-tetradec-7-enoyl-[acyl-carrier protein] (n-C14:1) => 3-oxo-cis-palm-9-eoyl-[acyl-carrier protein] + Acyl carrier protein + CO2  (cytosol)
   Genes: WP_026291847.1

37. 3-oxoacyl-[acyl-carrier-protein] reductase (n-C16:1) (3OAR161), EC 1.1.1.100
   3-oxo-cis-palm-9-eoyl-[acyl-carrier protein] + H+ + Nicotinamide adenine dinucleotide phosphate - reduced => (R)-3-hydroxy-cis-palm-9-eoyl-[acyl-carrier protein] + Nicotinamide adenine dinucleotide phosphate  (cytosol)
   Genes: WP_020680533.1 or WP_020681521.1 or WP_020683136.1 or WP_020683290.1 or WP_020683343.1

38. 3-hydroxyacyl-[acyl-carrier-protein] dehydratase (n-C16:1) (3HAD161), EC 4.2.1.61
   (R)-3-hydroxy-cis-palm-9-eoyl-[acyl-carrier protein] => H2O + Trans-3-cis-9-palmitoleoyl-[acyl-carrier protein]  (cytosol)
   Genes: WP_020682621.1 or WP_026291750.1

39. Enoyl-[acyl-carrier-protein] reductase (NADH) (n-C16:1) (EAR161x), EC 1.3.1.9
   H+ + Nicotinamide adenine dinucleotide - reduced + Trans-3-cis-9-palmitoleoyl-[acyl-carrier protein] => Cis-hexadec-9-enoyl-[acyl-carrier protein] (n-C16:1) + Nicotinamide adenine dinucleotide  (cytosol)
   Genes: WP_026291947.1

40. 3-oxoacyl-[acyl-carrier-protein] synthase (n-C18:1) (3OAS181), EC 2.3.1.179
   H+ + Cis-hexadec-9-enoyl-[acyl-carrier protein] (n-C16:1) + Malonyl-[acyl-carrier protein] => 3-oxo-cis-vacc-11-enoyl-[acyl-carrier protein] + Acyl carrier protein + CO2  (cytosol)
   Genes: WP_026291706.1 or WP_026291847.1

41. 3-oxoacyl-[acyl-carrier-protein] reductase (n-C18:1) (3OAR181), EC 1.1.1.100
   3-oxo-cis-vacc-11-enoyl-[acyl-carrier protein] + H+ + Nicotinamide adenine dinucleotide phosphate - reduced => (R)-3-hydroxy-cis-vacc-11-enoyl-[acyl-carrier protein] + Nicotinamide adenine dinucleotide phosphate  (cytosol)
   Genes: WP_020680533.1 or WP_020681521.1 or WP_020683136.1 or WP_020683290.1 or WP_020683343.1

42. 3-hydroxyacyl-[acyl-carrier-protein] dehydratase (n-C18:1) (3HAD181), EC 4.2.1.61
   (R)-3-hydroxy-cis-vacc-11-enoyl-[acyl-carrier protein] => H2O + Trans-3-cis-11-vacceoyl-[acyl-carrier protein]  (cytosol)
   Genes: WP_020682621.1 or WP_026291750.1

43. Enoyl-[acyl-carrier-protein] reductase (NADH) (n-C18:1) (EAR181x), EC 1.3.1.9
   H+ + Nicotinamide adenine dinucleotide - reduced + Trans-3-cis-11-vacceoyl-[acyl-carrier protein] => Nicotinamide adenine dinucleotide + Cis-octadec-11-enoyl-[acyl-carrier protein] (n-C18:1)  (cytosol)
   Genes: WP_026291947.1

44. Enoyl-[acyl-carrier-protein] reductase (NADPH) (n-C18:1) (EAR181y), EC 1.3.1.10
   H+ + Nicotinamide adenine dinucleotide phosphate - reduced + Trans-3-cis-11-vacceoyl-[acyl-carrier protein] => Nicotinamide adenine dinucleotide phosphate + Cis-octadec-11-enoyl-[acyl-carrier protein] (n-C18:1)  (cytosol)
   Genes: WP_026291947.1

45. Acyl-[acyl-carrier-protein] synthetase  (n-C16:0) (AACPS3), EC 6.2.1.20
   Acyl carrier protein + ATP + Hexadecanoate (n-C16:0) => AMP + Palmitoyl-ACP (n-C16:0ACP) + Diphosphate  (cytosol)
   Genes: WP_020683632.1 or WP_040879678.1 or (WP_020681520.1 and WP_040879678.1)

46. Fatty-acyl-ACP hydrolase (FA160ACPHi), EC 3.1.2.14
   H2O + Palmitoyl-ACP (n-C16:0ACP) => Acyl carrier protein + H+ + Hexadecanoate (n-C16:0)  (cytosol)
   Genes: WP_020680306.1

47. Acyl-[acyl-carrier-protein] synthetase  (n-C16:1) (AACPS4)
   Acyl carrier protein + ATP + Hexadecenoate (n-C16:1) => AMP + Cis-hexadec-9-enoyl-[acyl-carrier protein] (n-C16:1) + Diphosphate  (cytosol)
   Genes: WP_020683632.1 or WP_040879678.1 or (WP_020681520.1 and WP_040879678.1)

48. Fatty-acyl-ACP hydrolase (FA161ACPHi), EC 3.1.2.14
   H2O + Cis-hexadec-9-enoyl-[acyl-carrier protein] (n-C16:1) => Acyl carrier protein + H+ + Hexadecenoate (n-C16:1)  (cytosol)
   Genes: WP_020680306.1

49. Acyl-[acyl-carrier-protein] synthetase  (n-C18:1) (AACPS5)
   Acyl carrier protein + ATP + Octadecenoate (n-C18:1) => AMP + Cis-octadec-11-enoyl-[acyl-carrier protein] (n-C18:1) + Diphosphate  (cytosol)
   Genes: WP_020683632.1 or WP_040879678.1 or (WP_020681520.1 and WP_040879678.1)

50. Acyl-[acyl-carrier-protein] synthetase  (n-C18:0) (AACPS6), EC 6.2.1.20
   Acyl carrier protein + ATP + Octadecanoate (n-C18:0) => AMP + Octadecanoyl-ACP (n-C18:0ACP) + Diphosphate  (cytosol)
   Genes: WP_020683632.1 or (WP_020681520.1 and WP_040879678.1)

51. Acyl-[acyl-carrier-protein] synthetase  (n-C12:0) (AACPS7), EC 6.2.1.
   Acyl carrier protein + ATP + Dodecanoate (n-C12:0) => AMP + Dodecanoyl-ACP (n-C12:0ACP) + Diphosphate  (cytosol)
   Genes: WP_020683632.1 or (WP_020681520.1 and WP_040879678.1)

52. Fatty-acyl-ACP hydrolase (FA120ACPHi), EC 3.1.2.21
   Dodecanoyl-ACP (n-C12:0ACP) + H2O => Acyl carrier protein + Dodecanoate (n-C12:0) + H+  (cytosol)
   Genes: WP_020680306.1

53. Acyl-[acyl-carrier-protein] synthetase  (n-C10:0) (AACPS8), EC 6.2.1.20
   Acyl carrier protein + ATP + Decanoate (n-C10:0) => AMP + Decanoyl-ACP (n-C10:0ACP) + Diphosphate  (cytosol)
   Genes: WP_020683632.1 or (WP_020681520.1 and WP_040879678.1)

54. Fatty-acyl-ACP hydrolase (FA100ACPHi), EC 3.1.2.21
   Decanoyl-ACP (n-C10:0ACP) + H2O => Acyl carrier protein + Decanoate (n-C10:0) + H+  (cytosol)
   Genes: WP_020680306.1

55. Acyl-[acyl-carrier-protein] synthetase  (n-C8:0) (AACPS9), EC 6.2.1.
   Acyl carrier protein + ATP + Octanoate (n-C8:0) => AMP + Octanoyl-ACP (n-C8:0ACP) + Diphosphate  (cytosol)
   Genes: WP_020683632.1 or (WP_020681520.1 and WP_040879678.1)

56. Fatty-acyl-ACP hydrolase (FA80ACPHi), EC 3.1.2.21
   H2O + Octanoyl-ACP (n-C8:0ACP) => Acyl carrier protein + H+ + Octanoate (n-C8:0)  (cytosol)
   Genes: WP_020680306.1

57. Enoyl-[acyl-carrier-protein] reductase (NADPH) (n-C16:1) (EAR161y), EC 1.3.1.10
   H+ + Nicotinamide adenine dinucleotide phosphate - reduced + Trans-3-cis-9-palmitoleoyl-[acyl-carrier protein] => Cis-hexadec-9-enoyl-[acyl-carrier protein] (n-C16:1) + Nicotinamide adenine dinucleotide phosphate  (cytosol)
   Genes: WP_026291947.1

58. Fatty-acyl-ACP hydrolase (FA141ACPHi), EC 3.1.2.14
   H2O + Cis-tetradec-7-enoyl-[acyl-carrier protein] (n-C14:1) => Acyl carrier protein + H+ + Tetradecenoate (n-C14:1)  (cytosol)
   Genes: WP_020680306.1

59. Enoyl-[acyl-carrier-protein] reductase (NADPH) (n-C16:0) (EAR160y), EC 1.3.1.10
   H+ + Nicotinamide adenine dinucleotide phosphate - reduced + Trans-Hexadec-2-enoyl-[acyl-carrier protein] => Nicotinamide adenine dinucleotide phosphate + Palmitoyl-ACP (n-C16:0ACP)  (cytosol)
   Genes: WP_026291947.1

60. Enoyl-[acyl-carrier-protein] reductase (NADPH) (n-C14:0) (EAR140y), EC 2.3.1.86
   H+ + Nicotinamide adenine dinucleotide phosphate - reduced + Trans-Tetradec-2-enoyl-[acyl-carrier protein] => Myristoyl-ACP (n-C14:0ACP) + Nicotinamide adenine dinucleotide phosphate  (cytosol)
   Genes: WP_026291947.1

61. Enoyl-[acyl-carrier-protein] reductase (NADPH) (n-C12:0) (EAR120y), EC 2.3.1.86
   H+ + Nicotinamide adenine dinucleotide phosphate - reduced + Trans-Dodec-2-enoyl-[acyl-carrier protein] => Dodecanoyl-ACP (n-C12:0ACP) + Nicotinamide adenine dinucleotide phosphate  (cytosol)
   Genes: WP_026291947.1

62. Enoyl-[acyl-carrier-protein] reductase (NADPH) (n-C10:0) (EAR100y), EC 2.3.1.86
   H+ + Nicotinamide adenine dinucleotide phosphate - reduced + Trans-Dec-2-enoyl-[acyl-carrier protein] => Decanoyl-ACP (n-C10:0ACP) + Nicotinamide adenine dinucleotide phosphate  (cytosol)
   Genes: WP_026291947.1

63. Trans-2-decenoyl-ACP isomerase (T2DECAI)
   Trans-Dec-2-enoyl-[acyl-carrier protein] <=> Cis-dec-3-enoyl-[acyl-carrier protein] (n-C10:1)  (cytosol)
   Genes: WP_020682621.1

64. 3-oxoacyl-[acyl-carrier-protein] synthase (n-C12:1) (3OAS121), EC 2.3.1.41
   Cis-dec-3-enoyl-[acyl-carrier protein] (n-C10:1) + H+ + Malonyl-[acyl-carrier protein] => 3-oxo-cis-dodec-5-enoyl-[acyl-carrier protein] + Acyl carrier protein + CO2  (cytosol)
   Genes: WP_026291847.1

65. 3-oxoacyl-[acyl-carrier-protein] reductase (n-C12:1) (3OAR121), EC 1.1.1.100
   3-oxo-cis-dodec-5-enoyl-[acyl-carrier protein] + H+ + Nicotinamide adenine dinucleotide phosphate - reduced => (R)-3-hydroxy-cis-dodec-5-enoyl-[acyl-carrier protein] + Nicotinamide adenine dinucleotide phosphate  (cytosol)
   Genes: WP_020680533.1 or WP_020681521.1 or WP_020683136.1 or WP_020683290.1 or WP_020683343.1

66. 3-hydroxyacyl-[acyl-carrier-protein] dehydratase (n-C12:1) (3HAD121), EC 4.2.1.61
   (R)-3-hydroxy-cis-dodec-5-enoyl-[acyl-carrier protein] => H2O + Trans-3-cis-5-dodecenoyl-[acyl-carrier protein]  (cytosol)
   Genes: WP_020682621.1 or WP_026291750.1

67. Enoyl-[acyl-carrier-protein] reductase (NADH) (n-C12:1) (EAR121x), EC 1.3.1.9
   H+ + Nicotinamide adenine dinucleotide - reduced + Trans-3-cis-5-dodecenoyl-[acyl-carrier protein] => Cis-dodec-5-enoyl-[acyl-carrier protein] (n-C12:1) + Nicotinamide adenine dinucleotide  (cytosol)
   Genes: WP_026291947.1

68. 3-oxoacyl-[acyl-carrier-protein] synthase (n-C14:1) (3OAS141), EC 2.3.1.41
   Cis-dodec-5-enoyl-[acyl-carrier protein] (n-C12:1) + H+ + Malonyl-[acyl-carrier protein] => 3-oxo-cis-myristol-7-eoyl-[acyl-carrier protein] + Acyl carrier protein + CO2  (cytosol)
   Genes: WP_026291847.1

69. 3-oxoacyl-[acyl-carrier-protein] reductase (n-C14:1) (3OAR141), EC 1.1.1.100
   3-oxo-cis-myristol-7-eoyl-[acyl-carrier protein] + H+ + Nicotinamide adenine dinucleotide phosphate - reduced => (R)-3-hydroxy-cis-myristol-7-eoyl-[acyl-carrier protein] + Nicotinamide adenine dinucleotide phosphate  (cytosol)
   Genes: WP_020680533.1 or WP_020681521.1 or WP_020683136.1 or WP_020683290.1 or WP_020683343.1

70. 3-hydroxyacyl-[acyl-carrier-protein] dehydratase (n-C14:1) (3HAD141), EC 4.2.1.61
   (R)-3-hydroxy-cis-myristol-7-eoyl-[acyl-carrier protein] => H2O + Trans-3-cis-7-myristoleoyl-[acyl-carrier protein]  (cytosol)
   Genes: WP_020682621.1 or WP_026291750.1

71. Enoyl-[acyl-carrier-protein] reductase (NADH) (n-C14:1) (EAR141x), EC 1.3.1.9
   H+ + Nicotinamide adenine dinucleotide - reduced + Trans-3-cis-7-myristoleoyl-[acyl-carrier protein] => Nicotinamide adenine dinucleotide + Cis-tetradec-7-enoyl-[acyl-carrier protein] (n-C14:1)  (cytosol)
   Genes: WP_026291947.1

72. Enoyl-[acyl-carrier-protein] reductase (NADPH) (n-C14:1) (EAR141y), EC 1.3.1.10
   H+ + Nicotinamide adenine dinucleotide phosphate - reduced + Trans-3-cis-7-myristoleoyl-[acyl-carrier protein] => Nicotinamide adenine dinucleotide phosphate + Cis-tetradec-7-enoyl-[acyl-carrier protein] (n-C14:1)  (cytosol)
   Genes: WP_026291947.1

73. Enoyl-[acyl-carrier-protein] reductase (NADPH) (n-C12:1) (EAR121y), EC 1.3.1.10
   H+ + Nicotinamide adenine dinucleotide phosphate - reduced + Trans-3-cis-5-dodecenoyl-[acyl-carrier protein] => Cis-dodec-5-enoyl-[acyl-carrier protein] (n-C12:1) + Nicotinamide adenine dinucleotide phosphate  (cytosol)
   Genes: WP_026291947.1

74. Enoyl-[acyl-carrier-protein] reductase (NADPH) (n-C8:0) (EAR80y), EC 2.3.1.86
   H+ + Nicotinamide adenine dinucleotide phosphate - reduced + Trans-Oct-2-enoyl-[acyl-carrier protein] => Nicotinamide adenine dinucleotide phosphate + Octanoyl-ACP (n-C8:0ACP)  (cytosol)
   Genes: WP_026291947.1

75. Enoyl-[acyl-carrier-protein] reductase (NADPH) (n-C6:0) (EAR60y), EC 2.3.1.86
   H+ + Nicotinamide adenine dinucleotide phosphate - reduced + Trans-Hex-2-enoyl-[acyl-carrier protein] => Hexanoyl-ACP (n-C6:0ACP) + Nicotinamide adenine dinucleotide phosphate  (cytosol)
   Genes: WP_026291947.1

76. Enoyl-[acyl-carrier-protein] reductase (NADPH) (n-C4:0) (EAR40y), EC 2.3.1.86
   But-2-enoyl-[acyl-carrier protein] + H+ + Nicotinamide adenine dinucleotide phosphate - reduced => Butyryl-ACP (n-C4:0ACP) + Nicotinamide adenine dinucleotide phosphate  (cytosol)
   Genes: WP_026291947.1

77. D-alanine-D-alanine ligase (reversible) (ALAALAr), EC 6.3.2.4
   2 D-Alanine + ATP <=> ADP + D-Alanyl-D-alanine + H+ + Phosphate  (cytosol)
   Genes: WP_020683268.1

78. UDP-N-acetylmuramoyl-L-alanyl-D-glutamyl-meso-2,6-diaminopimeloyl-D-alanyl-D-alanine synthetase (UGMDDS), EC 6.3.2.10
   D-Alanyl-D-alanine + ATP + UDP-N-acetylmuramoyl-L-alanyl-D-gamma-glutamyl-meso-2,6-diaminopimelate => ADP + H+ + Phosphate + UDP-N-acetylmuramoyl-L-alanyl-D-glutamyl-meso-2,6-diaminopimeloyl-D-alanyl-D-alanine  (cytosol)
   Genes: WP_020683260.1

79. Phospho-N-acetylmuramoyl-pentapeptide-transferase (meso-2,6-diaminopimelate) (PAPPT3), EC 2.7.8.13
   Undecaprenyl phosphate + UDP-N-acetylmuramoyl-L-alanyl-D-glutamyl-meso-2,6-diaminopimeloyl-D-alanyl-D-alanine => Undecaprenyl-diphospho-N-acetylmuramoyl-L-alanyl-D-glutamyl-meso-2,6-diaminopimeloyl-D-alanyl-D-alanine + UMP  (cytosol)
   Genes: WP_020683261.1

80. UDP-N-acetylglucosamine-N-acetylmuramyl-(pentapeptide)pyrophosphoryl-undecaprenol N-acetylglucosamine transferase (UAGPT3), EC 2.4.1.227
   UDP-N-acetyl-D-glucosamine + Undecaprenyl-diphospho-N-acetylmuramoyl-L-alanyl-D-glutamyl-meso-2,6-diaminopimeloyl-D-alanyl-D-alanine => H+ + Undecaprenyl-diphospho-N-acetylmuramoyl-(N-acetylglucosamine)-L-ala-D-glu-meso-2,6-diaminopimeloyl-D-ala-D-ala + UDP  (cytosol)
   Genes: WP_020683264.1

81. Ethanolamine ammonia-lyase (ETHAAL), EC 4.3.1.7
   Ethanolamine => Acetaldehyde + Ammonium  (cytosol)
   Genes: WP_020680806.1 and WP_020680807.1

82. Fatty-acid-CoA ligase (decanoate transport via vectoral Co-A coupling) (FACOAL100t2pp)
   ATP [cytosol] + Coenzyme A [cytosol] + Decanoate (n-C10:0) [periplasm] + H+ [periplasm] => AMP [cytosol] + Decanoyl-CoA (n-C10:0CoA) [cytosol] + H+ [cytosol] + Diphosphate [cytosol]
   Genes: WP_020679978.1 or WP_020681326.1 or WP_020682979.1 or WP_020683531.1 or WP_026291616.1

83. Fatty-acid-CoA thioesterase (decanoate) (FACOAE100), EC 3.1.2.2
   Decanoyl-CoA (n-C10:0CoA) + H2O => Coenzyme A + Decanoate (n-C10:0) + H+  (cytosol)
   Genes: WP_020680129.1

84. Fatty-acid-CoA ligase (dodecanoate transport via vectoral Co-A coupling) (FACOAL120t2pp)
   ATP [cytosol] + Coenzyme A [cytosol] + Dodecanoate (n-C12:0) [periplasm] + H+ [periplasm] => AMP [cytosol] + Dodecanoyl-CoA (n-C12:0CoA) [cytosol] + H+ [cytosol] + Diphosphate [cytosol]
   Genes: WP_020679978.1 or WP_020681326.1 or WP_020682979.1 or WP_020683531.1 or WP_026291616.1

85. Fatty-acid-CoA thioesterase (dodecanoate) (FACOAE120), EC 3.1.2.2
   Dodecanoyl-CoA (n-C12:0CoA) + H2O => Coenzyme A + Dodecanoate (n-C12:0) + H+  (cytosol)
   Genes: WP_020680129.1

86. Fatty-acid-CoA ligase (tetradecanoate transport via vectoral Co-A coupling) (FACOAL140t2pp)
   ATP [cytosol] + Coenzyme A [cytosol] + H+ [periplasm] + Tetradecanoate (n-C14:0) [periplasm] => AMP [cytosol] + H+ [cytosol] + Diphosphate [cytosol] + Tetradecanoyl-CoA (n-C14:0CoA) [cytosol]
   Genes: WP_020679978.1 or WP_020681326.1 or WP_020682979.1 or WP_020683531.1 or WP_026291616.1

87. Fatty-acid-CoA thioesterase (tetradecanoate) (FACOAE140), EC 3.1.2.2
   H2O + Tetradecanoyl-CoA (n-C14:0CoA) => Coenzyme A + H+ + Tetradecanoate (n-C14:0)  (cytosol)
   Genes: WP_020680047.1 or WP_020680129.1

88. Fatty-acid-CoA ligase (tetradecenoate transport via vectoral Co-A coupling) (FACOAL141t2pp)
   ATP [cytosol] + Coenzyme A [cytosol] + H+ [periplasm] + Tetradecenoate (n-C14:1) [periplasm] => AMP [cytosol] + H+ [cytosol] + Diphosphate [cytosol] + Tetradecenoyl-CoA (n-C14:1CoA) [cytosol]
   Genes: WP_020679978.1 or WP_020681326.1 or WP_020682979.1

89. Fatty-acid-CoA thioesterase (tetradecenoate) (FACOAE141)
   H2O + Tetradecenoyl-CoA (n-C14:1CoA) => Coenzyme A + H+ + Tetradecenoate (n-C14:1)  (cytosol)
   Genes: WP_020680129.1

90. Fatty-acid-CoA ligase (hexadecanoate transport via vectoral Co-A coupling) (FACOAL160t2pp)
   ATP [cytosol] + Coenzyme A [cytosol] + H+ [periplasm] + Hexadecanoate (n-C16:0) [periplasm] => AMP [cytosol] + H+ [cytosol] + Palmitoyl-CoA (n-C16:0CoA) [cytosol] + Diphosphate [cytosol]
   Genes: WP_020679978.1 or WP_020681326.1 or WP_020682979.1 or WP_020683531.1 or WP_026291616.1

91. Fatty-acid-CoA thioesterase (hexadecanoate) (FACOAE160), EC 3.1.2.22
   H2O + Palmitoyl-CoA (n-C16:0CoA) => Coenzyme A + H+ + Hexadecanoate (n-C16:0)  (cytosol)
   Genes: WP_020680047.1 or WP_020680129.1

92. Fatty-acid-CoA ligase (hexadecenoate transport via vectoral Co-A coupling) (FACOAL161t2pp)
   ATP [cytosol] + Coenzyme A [cytosol] + H+ [periplasm] + Hexadecenoate (n-C16:1) [periplasm] => AMP [cytosol] + H+ [cytosol] + Hexadecenoyl-CoA (n-C16:1CoA) [cytosol] + Diphosphate [cytosol]
   Genes: WP_020679978.1 or WP_020681326.1 or WP_020682979.1

93. Fatty-acid-CoA thioesterase (hexadecenoate) (FACOAE161)
   H2O + Hexadecenoyl-CoA (n-C16:1CoA) => Coenzyme A + H+ + Hexadecenoate (n-C16:1)  (cytosol)
   Genes: WP_020680047.1 or WP_020680129.1

94. Fatty-acid-CoA ligase (octadecanoate transport via vectoral Co-A coupling) (FACOAL180t2pp)
   ATP [cytosol] + Coenzyme A [cytosol] + H+ [periplasm] + Octadecanoate (n-C18:0) [periplasm] => AMP [cytosol] + H+ [cytosol] + Diphosphate [cytosol] + Stearoyl-CoA (n-C18:0CoA) [cytosol]
   Genes: WP_020679978.1 or WP_020681326.1 or WP_020682979.1

95. Fatty-acid-CoA thioesterase (octadecanoate) (FACOAE180), EC 3.1.2.2
   H2O + Stearoyl-CoA (n-C18:0CoA) => Coenzyme A + H+ + Octadecanoate (n-C18:0)  (cytosol)
   Genes: WP_020680129.1

96. Fatty-acid-CoA ligase (octadecenoate transport via vectoral Co-A coupling) (FACOAL181t2pp)
   ATP [cytosol] + Coenzyme A [cytosol] + H+ [periplasm] + Octadecenoate (n-C18:1) [periplasm] => AMP [cytosol] + H+ [cytosol] + Octadecenoyl-CoA (n-C18:1CoA) [cytosol] + Diphosphate [cytosol]
   Genes: WP_020679978.1 or WP_020681326.1 or WP_020682979.1

97. Fatty-acid-CoA thioesterase (octadecenoate) (FACOAE181)
   H2O + Octadecenoyl-CoA (n-C18:1CoA) => Coenzyme A + H+ + Octadecenoate (n-C18:1)  (cytosol)
   Genes: WP_020680129.1

98. Fatty-acid-CoA ligase (hexanoate transport via vectoral Co-A coupling) (FACOAL60t2pp)
   ATP [cytosol] + Coenzyme A [cytosol] + H+ [periplasm] + Hexanoate (n-C6:0) [periplasm] => AMP [cytosol] + H+ [cytosol] + Hexanoyl-CoA (n-C6:0CoA) [cytosol] + Diphosphate [cytosol]
   Genes: WP_020679978.1 or WP_020681326.1 or WP_020682979.1 or WP_020683531.1 or WP_026291616.1

99. Fatty-acid-CoA thioesterase (hexanoate) (FACOAE60)
   H2O + Hexanoyl-CoA (n-C6:0CoA) => Coenzyme A + H+ + Hexanoate (n-C6:0)  (cytosol)
   Genes: WP_020680129.1

100. Fatty-acid-CoA ligase (octanoate transport via vectoral Co-A coupling) (FACOAL80t2pp)
   ATP [cytosol] + Coenzyme A [cytosol] + H+ [periplasm] + Octanoate (n-C8:0) [periplasm] => AMP [cytosol] + H+ [cytosol] + Octanoyl-CoA (n-C8:0CoA) [cytosol] + Diphosphate [cytosol]
   Genes: WP_020679978.1 or WP_020681326.1 or WP_020682979.1 or WP_020683531.1 or WP_026291616.1

101. Fatty-acid-CoA thioesterase (octanoate) (FACOAE80)
   H2O + Octanoyl-CoA (n-C8:0CoA) => Coenzyme A + H+ + Octanoate (n-C8:0)  (cytosol)
   Genes: WP_020680129.1

102. Glucosamine-1-phosphate N-acetyltransferase (G1PACT), EC 2.3.1.157
   Acetyl-CoA + D-Glucosamine 1-phosphate => N-Acetyl-D-glucosamine 1-phosphate + Coenzyme A + H+  (cytosol)
   Genes: WP_020679593.1

103. UDP-N-acetylglucosamine diphosphorylase (UAGDP), EC 2.7.7.23
   N-Acetyl-D-glucosamine 1-phosphate + H+ + UTP => Diphosphate + UDP-N-acetyl-D-glucosamine  (cytosol)
   Genes: WP_020679593.1

104. UDP-N-acetylglucosamine 1-carboxyvinyltransferase (UAGCVT), EC 2.5.1.7
   Phosphoenolpyruvate + UDP-N-acetyl-D-glucosamine => Phosphate + UDP-N-acetyl-3-O-(1-carboxyvinyl)-D-glucosamine  (cytosol)
   Genes: WP_020683115.1

105. UDP-N-acetylenolpyruvoylglucosamine reductase (UAPGR), EC 1.3.1.98
   H+ + Nicotinamide adenine dinucleotide phosphate - reduced + UDP-N-acetyl-3-O-(1-carboxyvinyl)-D-glucosamine => Nicotinamide adenine dinucleotide phosphate + UDP-N-acetylmuramate  (cytosol)
   Genes: WP_020681556.1

106. UDP-N-acetylmuramoyl-L-alanine synthetase (UAMAS), EC 6.3.2.8
   L-Alanine + ATP + UDP-N-acetylmuramate => ADP + H+ + Phosphate + UDP-N-acetylmuramoyl-L-alanine  (cytosol)
   Genes: WP_026291931.1

107. UDP-N-acetylmuramoyl-L-alanyl-D-glutamate synthetase (UAMAGS), EC 6.3.2.9
   ATP + D-Glutamate + UDP-N-acetylmuramoyl-L-alanine => ADP + H+ + Phosphate + UDP-N-acetylmuramoyl-L-alanyl-D-glutamate  (cytosol)
   Genes: WP_020683262.1

108. UDP-N-acetylmuramoyl-L-alanyl-D-glutamyl-meso-2,6-diaminopimelate synthetase (UAAGDS), EC 6.3.2.13
   Meso-2,6-Diaminoheptanedioate + ATP + UDP-N-acetylmuramoyl-L-alanyl-D-glutamate => ADP + H+ + Phosphate + UDP-N-acetylmuramoyl-L-alanyl-D-gamma-glutamyl-meso-2,6-diaminopimelate  (cytosol)
   Genes: WP_026291930.1

109. Alpha-D-glucose cytidylyltransferase (G1PCTYT), EC 2.7.7.33
   CTP + D-Glucose 1-phosphate + H+ <=> Diphosphate + CDP-glucose  (cytosol)

110. CDP glucose 4 6 dehydratase (CDPGLC46DH), EC 4.2.1.45
   CDP-glucose => H2O + CDP-4-dehydro-6-deoxy-D-glucose  (cytosol)

111. CDP 4 dehydro 6 deoxyglucose reductase (CDP4D6DGLCRx)
   H+ + Nicotinamide adenine dinucleotide - reduced + CDP-4-dehydro-6-deoxy-D-glucose => H2O + Nicotinamide adenine dinucleotide + CDP-4-dehydro-3-6-dideoxy-D-glucose  (cytosol)

112. CDP abequose synthase (CDPABEQS)
   H+ + Nicotinamide adenine dinucleotide - reduced + CDP-4-dehydro-3-6-dideoxy-D-glucose => Nicotinamide adenine dinucleotide + CDP-abequose  (cytosol)

113. Abequosyl transferase (UDCPAT)
   CDP-abequose + Undecaprenyl diphosphate galactose-rhamnose-mannose => CDP + H+ + Undecaprenyl diphosphate galactose-rhamnose-mannose-abequose  (cytosol)

114. O-antigen Acetyl-Transferase (OACT)
   Acetyl-CoA + Undecaprenyl diphosphate galactose-rhamnose-mannose-abequose => Coenzyme A + Undecaprenyl diphosphate galactose-rhamnose-mannose-abequose-acetyl  (cytosol)

115. Glucose-1-phosphate thymidylyltransferase (G1PTT), EC 2.7.7.24
   DTTP + D-Glucose 1-phosphate + H+ => DTDPglucose + Diphosphate  (cytosol)
   Genes: WP_020679329.1

116. DTDPglucose 4,6-dehydratase (TDPGDH), EC 4.2.1.46
   DTDPglucose => DTDP-4-dehydro-6-deoxy-D-glucose + H2O  (cytosol)
   Genes: WP_020681711.1 or WP_020682498.1 or WP_026291386.1

117. DTDP-4-dehydrorhamnose 3,5-epimerase (TDPDRE), EC 5.1.3.13
   DTDP-4-dehydro-6-deoxy-D-glucose => DTDP-4-dehydro-6-deoxy-L-mannose  (cytosol)
   Genes: WP_020679330.1

118. DTDP-4-dehydrorhamnose reductase (TDPDRR), EC 1.1.1.133
   DTDP-4-dehydro-6-deoxy-L-mannose + H+ + Nicotinamide adenine dinucleotide phosphate - reduced => DTDP-L-rhamnose + Nicotinamide adenine dinucleotide phosphate  (cytosol)
   Genes: WP_020679331.1 or WP_026291848.1

119. Rhamnosyl transferase (UDCPRT)
   DTDP-L-rhamnose + Undecaprenyl diphosphate galactose => DTDP + H+ + Undecaprenyl diphosphate galactose-rhamnose  (cytosol)

120. Mannosyl transferase (UDCPMT)
   GDP-D-mannose + Undecaprenyl diphosphate galactose-rhamnose => GDP + H+ + Undecaprenyl diphosphate galactose-rhamnose-mannose  (cytosol)

121. UTP-glucose-1-phosphate uridylyltransferase (irreversible) (GALUi), EC 2.7.7.9
   D-Glucose 1-phosphate + H+ + UTP => Diphosphate + UDPglucose  (cytosol)
   Genes: WP_020683234.1 or (WP_020682477.1 and WP_020683234.1)

122. UDPglucose 6-dehydrogenase (UDPGD), EC 1.1.1.22
   H2O + 2 Nicotinamide adenine dinucleotide + UDPglucose => 3 H+ + 2 Nicotinamide adenine dinucleotide - reduced + UDP-D-glucuronate  (cytosol)
   Genes: WP_020679332.1 or WP_020681883.1 or WP_020682475.1

123. Glutamine-fructose-6-phosphate transaminase (GF6PTA), EC 2.6.1.16
   D-Fructose 6-phosphate + L-Glutamine => D-Glucosamine 6-phosphate + L-Glutamate  (cytosol)
   Genes: WP_020679594.1 or WP_020679612.1

124. Phosphoglucosamine mutase (PGAMT), EC 5.4.2.10
   D-Glucosamine 1-phosphate <=> D-Glucosamine 6-phosphate  (cytosol)
   Genes: WP_020682486.1 or WP_020683558.1

125. Glutamate racemase (GLUR), EC 5.1.1.3
   D-Glutamate <=> L-Glutamate  (cytosol)
   Genes: WP_020683709.1

126. Murein D,D-carboxypeptidase (murein5px4p) (periplasm) (MDDCP1ex), EC 3.4.16.4
   H2O + Two disacharide linked murein units, pentapeptide crosslinked tetrapeptide (A2pm->D-ala) (middle of chain) => D-Alanine + Two disacharide linked murein units, tetrapeptide corsslinked tetrapeptide (A2pm->D-ala) (middle of chain)  (extracellular space)
   Genes: WP_083928508.1

127. Murein D,D-carboxypeptidase (murein5px4px4p) (periplasm) (MDDCP2ex), EC 3.4.16.4
   H2O + Three disacharide linked murein units (pentapeptide crosslinked tetrapeptide (A2pm->D-ala) tetrapeptide corsslinked tetrapeptide (A2pm->D-ala)) (middle of chain) => D-Alanine + Three disacharide linked murein units (tetrapeptide crosslinked tetrapeptide (A2pm->D-ala) & tetrapeptide corsslinked tetrapeptide (A2pm->D-ala)) (middle of chain)  (extracellular space)
   Genes: WP_083928508.1

128. Murein D,D-carboxypeptidase (murein5p5p) (periplasm) (MDDCP3ex), EC 3.4.16.4
   H2O + Two linked disacharide pentapeptide murein units (uncrosslinked, middle of chain) => D-Alanine + Two linked disacharide pentapeptide and tetrapeptide murein units (uncrosslinked, middle of chain)  (extracellular space)
   Genes: WP_083928508.1

129. Murein D,D-carboxypeptidase (murein5p4p) (periplasm) (MDDCP4ex), EC 3.4.16.4
   H2O + Two linked disacharide pentapeptide and tetrapeptide murein units (uncrosslinked, middle of chain) => D-Alanine + Two linked disacharide tetrapeptide murein units (uncrosslinked, middle of chain)  (extracellular space)
   Genes: WP_083928508.1

130. Murein D,D-carboxypeptidase (murein5p3p) (periplasm) (MDDCP5ex), EC 3.4.16.4
   H2O + Two linked disacharide pentapeptide and tripeptide murein units (uncrosslinked, middle of chain) => D-Alanine + Two linked disacharide tetrapeptide and tripeptide murein units (uncrosslinked, middle of chain)  (extracellular space)
   Genes: WP_083928508.1

131. Myo-inositol 1-phosphatase (MI1PP), EC 3.1.3.25
   H2O + 1D-myo-Inositol 1-phosphate => Myo-Inositol + Phosphate  (cytosol)
   Genes: WP_020680205.1 or WP_020683727.1

132. Undecaprenyl-diphosphatase (UDCPDP)
   H2O + Undecaprenyl diphosphate => H+ + Phosphate + Undecaprenyl phosphate  (cytosol)
   Genes: WP_020680572.1 or WP_026291900.1

133. Undecaprenol-phosphate galactosephosphotransferase (UDCPGT)
   2 H+ + Undecaprenyl phosphate + UDPgalactose => UMP + Undecaprenyl diphosphate galactose  (cytosol)

134. Undecaprenyl-diphosphatase (periplasm) (UDCPDPex)
   H2O + Undecaprenyl diphosphate => H+ + Phosphate + Undecaprenyl phosphate  (extracellular space)
   Genes: WP_026291900.1

135. GDP-mannose phyrophosphatase (GDPMNP), EC 3.6.1.21
   GDP-D-mannose + H2O => GMP + 2 H+ + D-Mannose 1-phosphate  (cytosol)

136. Mannose-1-phosphate guanylyltransferase (GDP) (MAN1PT2), EC 2.7.7.22
   GDP + H+ + D-Mannose 1-phosphate => GDP-D-mannose + Phosphate  (cytosol)
   Genes: WP_020679384.1 or WP_020681876.1 or WP_026291730.1

Genes: WP_020682621.1, WP_026291750.1, WP_020680533.1, WP_020681521.1, WP_020683136.1, WP_020683290.1, WP_020683343.1, WP_026291706.1, WP_026291847.1, WP_020683632.1, WP_040879678.1, WP_020681520.1, WP_020683268.1, WP_026291947.1, WP_020680806.1, WP_020680807.1, WP_020680306.1, WP_020680129.1, WP_020680047.1, WP_020679978.1, WP_020681326.1, WP_020682979.1, WP_020683531.1, WP_026291616.1, WP_020679593.1, WP_020679329.1, WP_020683234.1, WP_020682477.1, WP_020679594.1, WP_020679612.1, WP_020683709.1, WP_020679384.1, WP_020681876.1, WP_026291730.1, WP_083928508.1, WP_020680205.1, WP_020683727.1, WP_020683261.1, WP_020682486.1, WP_020683558.1, WP_020679330.1, WP_020679331.1, WP_026291848.1, WP_020681711.1, WP_020682498.1, WP_026291386.1, WP_026291930.1, WP_020683115.1, WP_020683264.1, WP_020683262.1, WP_026291931.1, WP_020681556.1, WP_020680572.1, WP_026291900.1, WP_020679332.1, WP_020681883.1, WP_020682475.1, WP_020683260.1